Protein lipoylation via exogenous pathway in Sporisorium graminicola

Class: Protein modification. Proteins placed by automatic annotation (unreviewed entries).

Other members. Genes: EX895_001102 (A0A4U7KY66)
